One subsystem of AGORA2 Enterorhabdus caecimuris B7, a genome-scale metabolic model of Enterorhabdus caecimuris B7, version 2.01: 3 reactions and 3 genes.

reaction | equation | compartment | EC | gene rule | PMID
prephenate dehydrogenase | NAD+ + Prephenate -> 3-(4-hydroxyphenyl)pyruvate + CO2 + NADH | cytosol | 1.3.1.12 | C811_RS05660 | -
Tyrosine Transaminase | 2-Oxoglutarate + L-tyrosine <-> 3-(4-hydroxyphenyl)pyruvate + L-glutamate | cytosol | 2.6.1.1, 2.6.1.5, 2.6.1.57, 2.6.1.9 | C811_RS14945 or C811_RS14945 or (hisC [C811_RS08150] and unknown gene) | -
PrephenateNADP+ oxidoreductase(decarboxylating) | NADP+ + Prephenate -> 3-(4-hydroxyphenyl)pyruvate + CO2 + NADPH | cytosol | 1.3.1.13 | C811_RS05660 | -

Genes: C811_RS05660, C811_RS14945, hisC

Subsystem: Tyrosine metabolism